Organism: Davidia involucrata
Source: MapMan bin assignment (PLAZA 5.0)

Component SR-alpha (3):
Dinv41370 Dinv42848 Dinv43252

Component SR-beta (2):
Dinv17534, Dinv29446

MapMan bin: Protein translocation > endoplasmic reticulum > co-translational insertion system > SRP (signal recognition particle) receptor complex
Identifier: 23.3.1.2
Parent bin: Protein translocation > endoplasmic reticulum > co-translational insertion system
Child terms with annotated genes: Protein translocation > endoplasmic reticulum > co-translational insertion system > SRP (signal recognition particle) receptor complex > component SR-alpha (3); Protein translocation > endoplasmic reticulum > co-translational insertion system > SRP (signal recognition particle) receptor complex > component SR-beta (2)
